UMP biosynthesis via salvage pathway in Thomasclavelia spiroformis DSM 1552

Class: Pyrimidine metabolism. Proteins placed by automatic annotation (unreviewed entries).

Sub-pathway: UMP from uracil
Step 1 of 1: uracil phosphoribosyltransferase (EC 2.4.2.9). Genes: upp (CLOSPI_02340, B1C4E4)
  UMP + diphosphate = 5-phospho-alpha-D-ribose 1-diphosphate + uracil [RHEA:13017]
